Transport in unclassified Clostridiales Family XIII. Incertae Sedis (metagenomic species pangenome msp_1840)
Subsystem of Gut microbiome atlas model msp_1840, a genome-scale metabolic model of unclassified Clostridiales Family XIII. Incertae Sedis (metagenomic species pangenome msp_1840). It holds 131 reactions.
The model file names no subsystems; reactions are grouped by the subsystem or pathway that their identifiers have in BiGG, VMH, KEGG or MetaCyc, so a group may be only a fragment of its pathway.

reaction | equation | compartment | EC | gene rule | PMID
t_Cl | Cl- [boundary] <-> Cl- [cytosol] | several | - | - | -
t_Sulfate | Sulfate [boundary] <-> Sulfate [cytosol] | several | - | - | -
t_Cu2+ | Cu2+ [boundary] <-> Cu2+ [cytosol] | several | - | - | -
t_Mg | Mg [boundary] <-> Mg [cytosol] | several | - | - | -
t_Ca2+ | Ca2+ [boundary] <-> Ca2+ [cytosol] | several | - | - | -
t_NH3 | NH3 [boundary] <-> NH3 [cytosol] | several | - | - | -
t_H2O | H2O [boundary] <-> H2O [cytosol] | several | - | - | -
t_Biomass | Biomass [boundary] <-> Biomass [cytosol] | several | - | - | -
t_Butyrate | Butyrate [boundary] <-> Butyrate [cytosol] | several | - | - | -
t_D-Lactate | D-Lactate [boundary] <-> D-Lactate [cytosol] | several | - | - | -
t_Ethanol | Ethanol [boundary] <-> Ethanol [cytosol] | several | - | - | -
t_Formate | Formate [boundary] <-> Formate [cytosol] | several | - | - | -
t_H2 | H2 [boundary] <-> H2 [cytosol] | several | - | - | -
t_Nitrite | Nitrite [boundary] <-> Nitrite [cytosol] | several | - | - | -
t_Phosphate | Phosphate [boundary] <-> Phosphate [cytosol] | several | - | - | -
t_Propionate | Propionate [boundary] <-> Propionate [cytosol] | several | - | - | -
t_O2 | O2 [boundary] <-> O2 [cytosol] | several | - | - | -
t_CO2 | CO2 [boundary] <-> CO2 [cytosol] | several | - | - | -
t_Acetate | Acetate [boundary] <-> Acetate [cytosol] | several | - | - | -
t_Succinate | Succinate [boundary] <-> Succinate [cytosol] | several | - | - | -
t_H2S | H2S [boundary] <-> H2S [cytosol] | several | - | - | -
t_Fe2 | Fe2+ [boundary] <-> Fe2+ [cytosol] | several | - | - | -
t_fe3 | fe3 [boundary] <-> fe3 [cytosol] | several | - | - | -
t_Acetaldehyde | Acetaldehyde [boundary] <-> Acetaldehyde [cytosol] | several | - | - | -
t_Adenosine | Adenosine [boundary] <-> Adenosine [cytosol] | several | - | - | -
t_AMP | AMP [boundary] <-> AMP [cytosol] | several | - | - | -
t_BIOT | BIOT [boundary] <-> BIOT [cytosol] | several | - | - | -
t_Cytidine | Cytidine [boundary] <-> Cytidine [cytosol] | several | - | - | -
t_Cytosine | Cytosine [boundary] <-> Cytosine [cytosol] | several | - | - | -
t_DAlanine | D-Alanine [boundary] <-> D-Alanine [cytosol] | several | - | - | -
t_Deoxyadenosine | Deoxyadenosine [boundary] <-> Deoxyadenosine [cytosol] | several | - | - | -
t_Deoxyguanosine | Deoxyguanosine [boundary] <-> Deoxyguanosine [cytosol] | several | - | - | -
t_Deoxyinosine | Deoxyinosine [boundary] <-> Deoxyinosine [cytosol] | several | - | - | -
t_Deoxyuridine | Deoxyuridine [boundary] <-> Deoxyuridine [cytosol] | several | - | - | -
t_DRibose | D-Ribose [boundary] <-> D-Ribose [cytosol] | several | - | - | -
t_DSerine | D-Serine [boundary] <-> D-Serine [cytosol] | several | - | - | -
t_Glycerol | Glycerol [boundary] <-> Glycerol [cytosol] | several | - | - | -
t_GSH | GSH [boundary] <-> GSH [cytosol] | several | - | - | -
t_Guanine | Guanine [boundary] <-> Guanine [cytosol] | several | - | - | -
t_H2S2O3 | H2S2O3 [boundary] <-> H2S2O3 [cytosol] | several | - | - | -
t_Heme | Heme [boundary] <-> Heme [cytosol] | several | - | - | -
t_Homocysteine | Homocysteine [boundary] <-> Homocysteine [cytosol] | several | - | - | -
t_HYXN | HYXN [boundary] <-> HYXN [cytosol] | several | - | - | -
t_Inosine | Inosine [boundary] <-> Inosine [cytosol] | several | - | - | -
t_LAlanine | L-Alanine [boundary] <-> L-Alanine [cytosol] | several | - | - | -
t_LArginine | L-Arginine [boundary] <-> L-Arginine [cytosol] | several | - | - | -
t_LAsparagine | L-Asparagine [boundary] <-> L-Asparagine [cytosol] | several | - | - | -
t_LAspartate | L-Aspartate [boundary] <-> L-Aspartate [cytosol] | several | - | - | -
t_LCysteine | L-Cysteine [boundary] <-> L-Cysteine [cytosol] | several | - | - | -
t_LGlutamate | L-Glutamate [boundary] <-> L-Glutamate [cytosol] | several | - | - | -
t_LGlutamine | L-Glutamine [boundary] <-> L-Glutamine [cytosol] | several | - | - | -
t_LHistidine | L-Histidine [boundary] <-> L-Histidine [cytosol] | several | - | - | -
t_LInositol | L-Inositol [boundary] <-> L-Inositol [cytosol] | several | - | - | -
t_LIsoleucine | L-Isoleucine [boundary] <-> L-Isoleucine [cytosol] | several | - | - | -
t_LLeucine | L-Leucine [boundary] <-> L-Leucine [cytosol] | several | - | - | -
t_LLysine | L-Lysine [boundary] <-> L-Lysine [cytosol] | several | - | - | -
t_LMethionine | L-Methionine [boundary] <-> L-Methionine [cytosol] | several | - | - | -
t_LPhenylalanine | L-Phenylalanine [boundary] <-> L-Phenylalanine [cytosol] | several | - | - | -
t_LThreonine | L-Threonine [boundary] <-> L-Threonine [cytosol] | several | - | - | -
t_LTryptophan | L-Tryptophan [boundary] <-> L-Tryptophan [cytosol] | several | - | - | -
t_LTyrosine | L-Tyrosine [boundary] <-> L-Tyrosine [cytosol] | several | - | - | -
t_LValine | L-Valine [boundary] <-> L-Valine [cytosol] | several | - | - | -
t_Niacin | Niacin [boundary] <-> Niacin [cytosol] | several | - | - | -
t_Ornithine | Ornithine [boundary] <-> Ornithine [cytosol] | several | - | - | -
t_PPi | PPi [boundary] <-> PPi [cytosol] | several | - | - | -
t_XAN | XAN [boundary] <-> XAN [cytosol] | several | - | - | -
t_5Deoxyadenosine | 5'-Deoxyadenosine [boundary] <-> 5'-Deoxyadenosine [cytosol] | several | - | - | -
t_Acetoacetate | Acetoacetate [boundary] <-> Acetoacetate [cytosol] | several | - | - | -
t_BET | BET [boundary] <-> BET [cytosol] | several | - | - | -
t_Calomide | Calomide [boundary] <-> Calomide [cytosol] | several | - | - | -
t_Cbl | Cbl [boundary] <-> Cbl [cytosol] | several | - | - | -
t_Citrate | Citrate [boundary] <-> Citrate [cytosol] | several | - | - | -
t_CysGly | Cys-Gly [boundary] <-> Cys-Gly [cytosol] | several | - | - | -
t_Glycine | Glycine [boundary] <-> Glycine [cytosol] | several | - | - | -
t_Glycolaldehyde | Glycolaldehyde [boundary] <-> Glycolaldehyde [cytosol] | several | - | - | -
t_LProline | L-Proline [boundary] <-> L-Proline [cytosol] | several | - | - | -
t_Methanol | Methanol [boundary] <-> Methanol [cytosol] | several | - | - | -
t_Putrescine | Putrescine [boundary] <-> Putrescine [cytosol] | several | - | - | -
t_Pyridoxal | Pyridoxal [boundary] <-> Pyridoxal [cytosol] | several | - | - | -
t_Riboflavin | Riboflavin [boundary] <-> Riboflavin [cytosol] | several | - | - | -
t_Spermidine | Spermidine [boundary] <-> Spermidine [cytosol] | several | - | - | -
t_Taurine | Taurine [boundary] <-> Taurine [cytosol] | several | - | - | -
t_Thiamin | Thiamin [boundary] <-> Thiamin [cytosol] | several | - | - | -
t_Thymidine | Thymidine [boundary] <-> Thymidine [cytosol] | several | - | - | -
t_Thyminose | Thyminose [boundary] <-> Thyminose [cytosol] | several | - | - | -
t_Uracil | Uracil [boundary] <-> Uracil [cytosol] | several | - | - | -
t_Uridine | Uridine [boundary] <-> Uridine [cytosol] | several | - | - | -
t_Mn2+ | Mn2+ [boundary] <-> Mn2+ [cytosol] | several | - | - | -
t_Fumarate | Fumarate [boundary] <-> Fumarate [cytosol] | several | - | - | -
t_Adenine | Adenine [boundary] <-> Adenine [cytosol] | several | - | - | -
t_Nicotinamide | Nicotinamide [boundary] <-> Nicotinamide [cytosol] | several | - | - | -
t_Co2+ | Co2+ [boundary] <-> Co2+ [cytosol] | several | - | - | -
t_D-Glutamate | D-Glutamate [boundary] <-> D-Glutamate [cytosol] | several | - | - | -
t_Chorismate | Chorismate [boundary] <-> Chorismate [cytosol] | several | - | - | -
t_Folate | Folate [boundary] <-> Folate [cytosol] | several | - | - | -
t_N-Acetyl-D-mannosamine | N-Acetyl-D-mannosamine [boundary] <-> N-Acetyl-D-mannosamine [cytosol] | several | - | - | -
t_Siroheme | Siroheme [boundary] <-> Siroheme [cytosol] | several | - | - | -
t_Menaquinone 7 | Menaquinone 7 [boundary] <-> Menaquinone 7 [cytosol] | several | - | - | -
rxn13727: NADH dehydrogenase (menaquinone-7 & 4 protons) | NADH [cytosol] + 5 H+ [cytosol] + Menaquinone 7 [cytosol] -> NAD [cytosol] + mql7 [cytosol] + 4 H+ [extracellularC] | several | 1.6.5.3 | - | -
rxn12665: NADH dehydrogenase (Menaquinone 7 & 2 protons) | NADH [cytosol] + 3 H+ [cytosol] + Menaquinone 7 [cytosol] -> NAD [cytosol] + mql7 [cytosol] + 2 H+ [extracellularC] | several | - | - | -
t_2-Demethylmenaquinone 8 | 2-Demethylmenaquinone 8 [boundary] <-> 2-Demethylmenaquinone 8 [cytosol] | several | - | - | -
rxn08974: NADH dehydrogenase (demethylmenaquinone-8 & 3 protons) (periplasm) | NADH [cytosol] + 2-Demethylmenaquinone 8 [cytosol] + H+ [extracellularC] -> NAD [cytosol] + 2-Demethylmenaquinol 8 [cytosol] | several | 1.6.5.3 | - | -
rxn10124: NADH dehydrogenase (demethylmenaquinone-8 & 2.8 protons) | NADH [cytosol] + 3.8 H+ [cytosol] + 2-Demethylmenaquinone 8 [cytosol] -> NAD [cytosol] + 2-Demethylmenaquinol 8 [cytosol] + 2.8 H+ [extracellularC] | several | 1.6.5.3 | - | -
t_Menaquinone 8 | Menaquinone 8 [boundary] <-> Menaquinone 8 [cytosol] | several | - | - | -
rxn08973: NADH dehydrogenase (menaquinone-8 & 3 protons) (periplasm) | NADH [cytosol] + 4 H+ [cytosol] + Menaquinone 8 [cytosol] -> NAD [cytosol] + Menaquinol 8 [cytosol] + 3 H+ [extracellularC] | several | 1.6.5.3 | - | -
rxn10123: NADH dehydrogenase (menaquinone-8 & 2 protons) | NADH [cytosol] + 3 H+ [cytosol] + Menaquinone 8 [cytosol] -> NAD [cytosol] + Menaquinol 8 [cytosol] + 2 H+ [extracellularC] | several | 1.6.5.3 | - | -
t_Ubiquinone-8 | Ubiquinone-8 [boundary] <-> Ubiquinone-8 [cytosol] | several | - | - | -
t_2-Oxobutyrate | 2-Oxobutyrate [boundary] <-> 2-Oxobutyrate [cytosol] | several | - | - | -
t_3MOP | 3MOP [boundary] <-> 3MOP [cytosol] | several | - | - | -
t_ABEE | ABEE [boundary] <-> ABEE [cytosol] | several | - | - | -
t_Neu5Ac | Neu5Ac [boundary] <-> Neu5Ac [cytosol] | several | - | - | -
t_Glycerol-3-phosphate | Glycerol-3-phosphate [boundary] <-> Glycerol-3-phosphate [cytosol] | several | - | - | -
t_H+ | H+ [boundary] <-> H+ [cytosol] | several | - | - | -
t_indol | indol [boundary] <-> indol [cytosol] | several | - | - | -
t_Nicotinamide ribonucleotide | Nicotinamide ribonucleotide [boundary] <-> Nicotinamide ribonucleotide [cytosol] | several | - | - | -
t_PAN | PAN [boundary] <-> PAN [cytosol] | several | - | - | -
t_Pyridoxal phosphate | Pyridoxal phosphate [boundary] <-> Pyridoxal phosphate [cytosol] | several | - | - | -
t_Zn2+ | Zn2+ [boundary] <-> Zn2+ [cytosol] | several | - | - | -
t_1,2-Diacyl-sn-glycerol dioctadecanoyl | 1,2-Diacyl-sn-glycerol dioctadecanoyl [boundary] <-> 1,2-Diacyl-sn-glycerol dioctadecanoyl [cytosol] | several | - | - | -
t_meso-2,6-Diaminopimelate | meso-2,6-Diaminopimelate [boundary] <-> meso-2,6-Diaminopimelate [cytosol] | several | - | - | -
t_L-Serine | L-Serine [boundary] <-> L-Serine [cytosol] | several | - | - | -
t_octanoate | octanoate [boundary] <-> octanoate [cytosol] | several | - | - | -
t_Isovaleric_acid | Isovaleric acid [boundary] <-> Isovaleric acid [cytosol] | several | - | - | -
t_H2O2 | H2O2 [boundary] <-> H2O2 [cytosol] | several | - | - | -
rxn08972: NADH dehydrogenase (ubiquinone-8 & 3 protons) (periplasm) | NADH [cytosol] + 4 H+ [cytosol] + Ubiquinone-8 [cytosol] -> NAD [cytosol] + Ubiquinol-8 [cytosol] + 3 H+ [extracellularC] | several | 1.6.5.3 | - | -
rxn06111: NADH:ubiquinone oxidoreductase | QH2 [cytosol] -> Q [cytosol] + 2 H+ [extracellularC] | several | 1.6.5.3, 1.6.99.3 | - | -
rxn13726: NADH dehydrogenase (ubiquinone-8 & 4 protons) | NADH [cytosol] + 5 H+ [cytosol] + Ubiquinone-8 [cytosol] -> NAD [cytosol] + Ubiquinol-8 [cytosol] + 4 H+ [extracellularC] | several | 1.6.5.3 | - | -
rxn13729: NADH dehydrogenase (methylmenaquinone-7 & 4 protons) | NADH [cytosol] + 5 H+ [cytosol] + methylmenaquinone 7 [cytosol] -> NAD [cytosol] + methymenaquinol 7 [cytosol] + 4 H+ [extracellularC] | several | 1.6.5.3 | - | -
rxn10122: NADH dehydrogenase (ubiquinone-8 & 3.5 protons) | NADH [cytosol] + 4.5 H+ [cytosol] + Ubiquinone-8 [cytosol] -> NAD [cytosol] + Ubiquinol-8 [cytosol] + 3.5 H+ [extracellularC] | several | 1.6.5.3 | - | -
t_Sulfite | Sulfite [boundary] <-> Sulfite [cytosol] | several | - | - | -
t_Nitrogen | N2 [boundary] <-> N2 [cytosol] | several | - | - | -